# Cell cycle organisation > DNA replication > elongation > DNA polymerase delta complex > component POLD2

Organism: Physcomitrium patens
Source: MapMan bin assignment (PLAZA 5.0)

Genes assigned to this bin (1):
- LOC112279428 (DNA polymerase delta small subunit)

Identifier: 13.2.3.2.2
Parent bin: Cell cycle organisation > DNA replication > elongation > DNA polymerase delta complex
